XMP biosynthesis via salvage pathway in Veillonella rodentium

Class: Purine metabolism. Proteins placed by automatic annotation (unreviewed entries).

Sub-pathway: XMP from xanthine
Step 1 of 1: xanthine phosphoribosyltransferase (EC 2.4.2.22). Genes: xpt (SAMEA44547418_00384, A0A239YHE0)
  XMP + diphosphate = xanthine + 5-phospho-alpha-D-ribose 1-diphosphate [RHEA:10800]
